# Monobactam biosynthesis - Pectobacterium carotovorum subsp. carotovorum PCC21
KEGG pathway pcc00261
Organism: Pectobacterium carotovorum subsp. carotovorum PCC21 (Prokaryotes > Bacteria > Enterobacteria > Pectobacterium)
Projected from a reference pathway through KEGG orthologs, so not all of it need apply to this organism.
Class: Metabolism > Biosynthesis of other secondary metabolites

Monobactams are beta-lactam antibiotics containing a monocyclic beta-lactam nucleus, which is structurally different from penicillin and cephalosporin core structures with another fused ring. This diagram shows biosynthesis of nocardicin A, a naturally occurring monobactam, via the pentapeptide formed by condensation of L-4-hydroxyphenylglycine (L-pHPG), L-arginine and L-serine. Other naturally occurring monobactams are also shown but the biosynthetic pathway is not yet fully characterized. Sulfazecin and other 3-aminomonobactamic acid derivatives are derived from serine or threonine, and tabtoxinine-beta-lactam is a phytotoxin. Aztreonam, a synthetic monobactam originally isolated as SQ 26,180 from Chromobacterium violaceum, is the first clinically used monobactam.

## Reactions
* L-Aspartate => 4-Phospho-L-aspartate. ATP + L-Aspartate <=> ADP + 4-Phospho-L-aspartate (R00480, EC 2.7.2.4). Catalysed by aspartate kinase: PCC21_037580; bifunctional aspartokinase / homoserine dehydrogenase 1: PCC21_036640; bifunctional aspartokinase / homoserine dehydrogenase 2: PCC21_040340.
* Sulfate => Adenylyl sulfate. ATP + Sulfate <=> Diphosphate + Adenylyl sulfate (R00529, EC 2.7.7.4). Catalysed by sulfate adenylyltransferase subunit 1: PCC21_033610; sulfate adenylyltransferase subunit 2: PCC21_033620.
* Pyruvate + L-Aspartate 4-semialdehyde => (2S,4S)-4-Hydroxy-2,3,4,5-tetrahydrodipicolinate. L-Aspartate 4-semialdehyde + Pyruvate <=> (2S,4S)-4-Hydroxy-2,3,4,5-tetrahydrodipicolinate + H2O (R10147, EC 4.3.3.7). Catalysed by 4-hydroxy-tetrahydrodipicolinate synthase: PCC21_009450, PCC21_011700, PCC21_035320, PCC21_041900.
* (2S,4S)-4-Hydroxy-2,3,4,5-tetrahydrodipicolinate => 2,3,4,5-Tetrahydrodipicolinate. 2,3,4,5-Tetrahydrodipicolinate + NAD+ + H2O <=> (2S,4S)-4-Hydroxy-2,3,4,5-tetrahydrodipicolinate + NADH + H+ (R04198, EC 1.17.1.8). Catalysed by 4-hydroxy-tetrahydrodipicolinate reductase: PCC21_036450.
* (2S,4S)-4-Hydroxy-2,3,4,5-tetrahydrodipicolinate => 2,3,4,5-Tetrahydrodipicolinate. 2,3,4,5-Tetrahydrodipicolinate + NADP+ + H2O <=> (2S,4S)-4-Hydroxy-2,3,4,5-tetrahydrodipicolinate + NADPH + H+ (R04199, EC 1.17.1.8). Catalysed by 4-hydroxy-tetrahydrodipicolinate reductase: PCC21_036450.
* Tabtoxinine-beta-lactam => N1-Acetyl-tabtoxinine-beta-lactam. Acetyl-CoA + Tabtoxinine-beta-lactam <=> CoA + N1-Acetyl-tabtoxinine-beta-lactam (R10893, EC 2.3.1.-). Catalysed by acetyltransferase: PCC21_002030.

## Other genes on the map
* PCC21_039320: aspartate-semialdehyde dehydrogenase [K00133; EC 1.2.1.11]

## Compounds on the reference map, across all species
S-Adenosyl-L-methionine; Pyruvate; L-Aspartate; Sulfate; L-Arginine; L-Serine; L-Tyrosine; L-Threonine; Adenylyl sulfate; L-Aspartate 4-semialdehyde; Isonocardicin A; 3-(4-Hydroxyphenyl)pyruvate; Nocardicin E; Nocardicin A; 4-Phospho-L-aspartate; (S)-4-Hydroxymandelate; 4-Hydroxyphenylglyoxylate; 2,3,4,5-Tetrahydrodipicolinate; N-Acetyl-L-2-amino-6-oxopimelate; L-4-Hydroxyphenylglycine; SQ 26180; Nocardicin C; Isonocardicin C; Nocardicin G; (2S,4S)-4-Hydroxy-2,3,4,5-tetrahydrodipicolinate; C20911; C20912; C20913; C20914; C20915; C20916; Tabtoxin; Tabtoxinine-beta-lactam; Isotabtoxin; Tabtoxinine-delta-lactam; N1-Acetyl-tabtoxinine-beta-lactam; Sulfazecin; MM 42842; 3alpha-Hydroxy-3-aminoacylmonobactamic acid

## Related pathways
* Alanine, aspartate and glutamate metabolism; Glycine, serine and threonine metabolism; Lysine biosynthesis; Phenylalanine, tyrosine and tryptophan biosynthesis
